Organism: Paracidovorax konjaci. Proteins placed by automatic annotation (unreviewed entries).

Sub-pathway: protein N(6)-(lipoyl)lysine from octanoyl-[acyl-carrier-protein]
Step 1 of 2: lipoyl(octanoyl) transferase (EC 2.3.1.181). Genes: lipB (SAMN04489710_12413, A0A1I1Z7N2)
  octanoyl-[ACP] + L-lysyl-[protein] = N(6)-octanoyl-L-lysyl-[protein] + holo-[ACP] + H(+) [RHEA:17665]
Step 2 of 2: lipoyl synthase (EC 2.8.1.8). Genes: lipA (SAMN04489710_12414, A0A1I1Z7G5)
  [[Fe-S] cluster scaffold protein carrying a second [4Fe-4S](2+) cluster] + N(6)-octanoyl-L-lysyl-[protein] + 2 oxidized [2Fe-2S]-[ferredoxin] + 2 S-adenosyl-L-methionine + 4 H(+) = [[Fe-S] cluster scaffold protein] + N(6)-[(R)-dihydrolipoyl]-L-lysyl-[protein] + 4 Fe(3+) + 2 hydrogen sulfide + 2 5'-deoxyadenosine + 2 L-methionine + 2 reduced [2Fe-2S]-[ferredoxin] [RHEA:16585]

Pathway: protein lipoylation via endogenous pathway (protein modification) in Paracidovorax konjaci.
